Lipids in Jatrophihabitans endophyticus DSM 45627
Subsystem of EMBL GEMs Jatrophihabitans endophyticus DSM 45627, a genome-scale metabolic model of Jatrophihabitans endophyticus DSM 45627. It holds 5 reactions and 3 genes.
The model file names no subsystems; reactions are grouped by the subsystem or pathway that their identifiers have in BiGG, VMH, KEGG or MetaCyc, so a group may be only a fragment of its pathway.

1. Acetyl CoA C acyltransferase  decanoyl CoA, EC 2.3.1.16
   Acetyl-CoA + Decanoyl CoA <-> 3-Oxododecanoyl-CoA + Coenzyme A  (cytosol)
   Genes: WP_073392005.1

2. Acetyl CoA C acyltransferase  dodecanoyl CoA
   Acetyl-CoA + Dodecanoyl CoA n C120CoA <-> 3-Oxotetradecanoyl-CoA + Coenzyme A  (cytosol)
   Genes: WP_073392005.1

3. Acyl CoA dehydrogenase  2 methylbutnoyl CoA, EC 1.3.99.2
   O2 + 2 2-Methylbutanoyl-CoA -> 2 H2O + 2 Trans-2-Methylbut-2-enoyl-CoA  (cytosol)
   Genes: WP_073387218.1

4. Acyl CoA dehydrogenase  decanoyl CoA, EC 1.1.1, 1.3.99.3
   Nicotinamide adenine dinucleotide + Decanoyl CoA <-> Trans-Dec-2-enoyl-CoA + H+ + Nicotinamide adenine dinucleotide - reduced  (cytosol)
   Genes: WP_073392257.1

5. Acyl CoA dehydrogenase  dodecanoyl CoA
   Nicotinamide adenine dinucleotide + Dodecanoyl CoA n C120CoA <-> H+ + Nicotinamide adenine dinucleotide - reduced + Trans Dodec 2 enoyl CoA  (cytosol)
   Genes: WP_073392257.1